EMBL GEMs Intrasporangium oryzae NRRL B 24470: Tyrosine metabolism
Organism: Intrasporangium oryzae NRRL B 24470
5 reactions and 4 genes.
The model file names no subsystems; reactions are grouped by the subsystem or pathway that their identifiers have in BiGG, VMH, KEGG or MetaCyc, so a group may be only a fragment of its pathway.

reaction | equation | compartment | EC | gene rule | PMID
34HPPOR: 4 Hydroxyphenylpyruvateoxygen oxidoreductase | 3-(4-Hydroxyphenyl)pyruvate + O2 => CO2 + Homogentisate | cytosol | 1.13.11.27 | WP_034807114.1 | -
HGNTOR: Homogentisateoxygen 1 2 oxidoreductase  decyclizing | O2 + Homogentisate => H+ + 4 Maleylacetoacetate | cytosol | 1.13.11.5 | - | -
MACACI: Maleylacetoacetate isomerase | 4 Maleylacetoacetate => 4 Fumarylacetoacetate | cytosol | 5.2.1.2 | - | -
FUMAC: Fumarylacetoacetase | H2O + 4 Fumarylacetoacetate => Acetoacetate + Fumarate + H+ | cytosol | 3.7.1.2 | WP_034807040.1 | -
HHDDI: 2-hydroxyhepta-2,4-diene-1,7-dioate isomerase | 2-Hydroxyhepta-2-4-dienedioate <=> 2-Oxohept-3-ene-1,7-dioate | cytosol | - | WP_034805403.1 or WP_034807640.1 | -

Genes: WP_034807114.1, WP_034807040.1, WP_034805403.1, WP_034807640.1